Folate biosynthesis - Methanobacterium ferruginis
KEGG pathway mfeg00790
Organism: Methanobacterium ferruginis (Prokaryotes > Archaea > Methanobacteriota > Methanobacterium)
Genes are placed on KEGG's reference pathway by orthology. The organism may not use every step.
Only part of this genome's gene assignments is listed here.
Class: Metabolism > Metabolism of cofactors and vitamins

Reactions:
  7,8-Dihydromethanopterin => 5,6,7,8-Tetrahydromethanopterin. 5,6,7,8-Tetrahydromethanopterin + Acceptor <=> 7,8-Dihydromethanopterin + Reduced acceptor (R10802, EC 1.5.99.15). Catalysed by dihydromethanopterin reductase (acceptor): GCM10025860_06190.
